UDP-N-acetyl-D-glucosamine biosynthesis II

Organism: Zea mays CML322
Source: MaizeGDB_E2P2_CML322 E2P2 pathway table (computationally predicted pathway/genome database)

Identifier: UDPNACETYLGALSYN-PWY
Synonyms: UDP-N-acetylgalactosamine biosynthesis; hexosamine biosynthetic pathway
Pathway class: UDP-N-acetyl-D-glucosamine Biosynthesis
Evidence in the reference record: computational

Summary (from the reference record of this pathway):
General Information: UDP-N-acetyl-α-D-glucosamine (UDP-GlcNAc) plays an important role in protein and lipid glycosylation in eukaryotes. The glycans on cell surface glycoproteins are instrumental for cell-cell or cell-matrix interactions, although their exact function is poorly understood [PMID 8278542]. Asn (N)-linked glycans (N-glycans) are components of most membrane-associated and secreted proteins in eukaryotic cells. N-glycans are assembled by the initial step of the transfer of a synthesized dolichol-linked oligosaccharide precursor en bloc to a nascent polypeptide chain in the endoplasmic reticulum (see dolichyl-diphosphooligosaccharide biosynthesis) [PMID 17138701]. UDP-GlcNAc also involves the generation of glycosylphosphatidylinositol linkers for anchoring a variety of cell surface molecules to the plasma membrane. Glycosylphosphatidylinositol assembly initiates with the transfer of GlcNAc from UDP-GlcNAc to an L-1-phosphatidyl-inositol (see reaction an L-1-phosphatidyl-inositol + UDP-N-acetyl-α-D-glucosamine = a 6-(N-acetyl-α-D-glucosaminyl)-1-phosphatidyl-1D-myo-inositol + UDP + H+) [PMID 15772281], which is catalyzed by O-linked N-acetylglucosamine transferases (OGTs). OGT activity is required during gametogenesis and embryogenesis [PMID 12136030]. Generation of UDP-GlcNAc is possible by both de novo synthesis (this pathway) and salvage pathways, and the respective enzymes have been identified. In Arabidopsis, enzymes have been predicted to catalyze all the steps of this pathway, but their catalytic activities remain to be ascertained.

Reaction steps:
1. D-glucopyranose + ATP => D-glucopyranose 6-phosphate + ADP + H+ (EC 2.7.1.1, 2.7.1.2; GLUCOKIN-RXN)
   enzyme: hexokinase, encoded by Zm00025ab078830, Zm00025ab124550, Zm00025ab146860, Zm00025ab159340, Zm00025ab160340, Zm00025ab294510, Zm00025ab296080, Zm00025ab304790, Zm00025ab367170, Zm00025ab377170, Zm00025ab397420, Zm00025ab443940
2. α-D-glucose 6-phosphate <=> β-D-fructofuranose 6-phosphate (EC 5.3.1.9; PGLUCISOM-RXN)
   enzyme: glucose-6-phosphate isomerase, encoded by Zm00025ab061000, Zm00025ab104270, Zm00025ab176640, Zm00025ab209600, Zm00025ab327550, Zm00025ab386840
3. L-glutamine + β-D-fructofuranose 6-phosphate <=> L-glutamate + D-glucosamine 6-phosphate (EC 2.6.1.16; L-GLN-FRUCT-6-P-AMINOTRANS-RXN)
   enzyme: glutamine--fructose-6-phosphate transaminase (isomerizing), encoded by Zm00025ab169650, Zm00025ab420860, Zm00025ab420870
4. D-glucosamine 6-phosphate + acetyl-CoA => N-acetyl-D-glucosamine 6-phosphate + H+ + coenzyme A (EC 2.3.1.4; GLUCOSAMINEPNACETYLTRANS-RXN)
   enzyme: glucosamine-phosphate N-acetyltransferase, encoded by Zm00025ab196600
5. N-acetyl-D-glucosamine 6-phosphate => N-acetyl-α-D-glucosamine 1-phosphate (EC 5.4.2.3; PHOSACETYLGLUCOSAMINEMUT-RXN)
   enzyme: phosphoacetylglucosamine mutase, encoded by Zm00025ab123170
6. UTP + N-acetyl-α-D-glucosamine 1-phosphate + H+ => UDP-N-acetyl-α-D-glucosamine + diphosphate (EC 2.7.7.23; NAG1P-URIDYLTRANS-RXN)
   enzyme: UDP-N-acetylglucosamine diphosphorylase, encoded by Zm00025ab064230, Zm00025ab072530, Zm00025ab196170, Zm00025ab282220, Zm00025ab307140, Zm00025ab430150, Zm00025ab448030

Genes (30): Zm00025ab078830, Zm00025ab124550, Zm00025ab146860, Zm00025ab159340, Zm00025ab160340, Zm00025ab294510, Zm00025ab296080, Zm00025ab304790, Zm00025ab367170, Zm00025ab377170, Zm00025ab397420, Zm00025ab443940, Zm00025ab061000, Zm00025ab104270, Zm00025ab176640, Zm00025ab209600, Zm00025ab327550, Zm00025ab386840, Zm00025ab169650, Zm00025ab420860, Zm00025ab420870, Zm00025ab196600, Zm00025ab123170, Zm00025ab064230, Zm00025ab072530, Zm00025ab196170, Zm00025ab282220, Zm00025ab307140, Zm00025ab430150, Zm00025ab448030
